2754045.3 (emmamglass/ProbioticsAndWomensHealth): Steroid biosynthesis
Organism: Aeromicrobium phoceense
13 reactions and 3 genes.
The model file names no subsystems; reactions are grouped by the subsystem or pathway that their identifiers have in BiGG, VMH, KEGG or MetaCyc, so a group may be only a fragment of its pathway.
Identifiers like sri:SELR_21420 are KEGG genes, often of other species, which seem to stand in for this genome's matching genes.

reaction | equation | compartment | EC | gene rule | PMID
R07481 | Cycloartenol + S-Adenosyl-L-methionine <-> 24-Methylenecycloartanol + S-Adenosyl-homocysteine + H+ | cytosol | 2.1.1.41 | sri:SELR_21420 | -
5alpha-cholest-7-en-3beta-ol, NAD(P)H:oxygen 5-oxidoreductase | Episterol + NADP <-> 5-Dehydroepisterol + NADPH + H+ | cytosol | 1.14.21.6 | hch:HCH_01597 | -
R07491 | Episterol <-> 2 H+ + 5-Dehydroepisterol | cytosol | 1.14.21.6, 1.3.3.- | hch:HCH_01597 | -
rxn07317 | delta7-Avenasterol <-> 5-Dehydroavenasterol + 2 H+ | cytosol | 1.14.21.6 | hch:HCH_01597 | -
Delta7-Sterol-C5(6)-Desaturase | Lathosterol + NADPH + O2 + H+ -> Provitamin D3 + 2 H2O + NADP | cytosol | 1.14.21.6 | hch:HCH_01597 | -
rxn11682 | 7-Dehydrodesmosterol + NADPH + H+ <-> NADP + Provitamin D3 | cytosol | 1.3.1.72 | blag:BLTE_05860 | -
rxn07319 | Isofucosterol + NADPH + H+ <-> Sitosterol + NADP | cytosol | 1.3.1.72 | blag:BLTE_05860 | -
lanosterol delta24-reductase | Lanosterol + NADPH + H+ <-> 24,25-Dihydrolanosterol + NADP | cytosol | 1.3.1.72 | blag:BLTE_05860 | -
RXN66-28 | Desmosterol + NADPH + H+ <-> NADP + Cholesterol | cytosol | 1.3.1.72 | blag:BLTE_05860 | -
R07493 | 24-Methylenecholesterol + NADPH + H+ <-> Campesterol + NADP | cytosol | 1.3.1.72 | blag:BLTE_05860 | -
rxn03007 | Zymostenol + NADP <-> NADPH + H+ + Zymosterol | cytosol | 1.3.1.72 | blag:BLTE_05860 | -
S-Adenosyl-L-Methionine:Zymosterol C-Methyltransferase | Zymosterol + S-Adenosyl-L-methionine -> Fecosterol + S-Adenosyl-homocysteine + H+ | cytosol | 2.1.1.41 | sri:SELR_21420 | -
rxn11681 | 14-Demethyllanosterol + NADPH + H+ <-> 4,4-Dimethyl-5alpha-cholesta-8-en-3beta-ol + NADP | cytosol | 1.3.1.72 | blag:BLTE_05860 | -

Genes: sri:SELR_21420, hch:HCH_01597, blag:BLTE_05860